S1P receptor signal transduction
Danio rerio pathway, WikiPathways WP26
This pathway was inferred from Homo sapiens pathway WP26.gpml (WP26_r137588) with a 96.0% conversion rate.
Classified as: sphingosine 1-phosphate signaling pathway; G protein mediated signaling pathway; signaling pathway

Metabolism of sphingomyelin by the sphingomyelinase, ceramidase (Cer'ase) and the sphingosine kinase (SK) enzymes results in formation of S1P and receptor activation. Autocrine and paracrine modes of receptor activation have been implied but have yet to be rigorously proven. Critical signaling molecules, such as phospholipase C (PLC), ERK, PI3K, and Akt are activated. Active Akt binds to the receptor and phosphorylates the third intracellular loop, which is essential for Rac activation.  Representation of Figure  2. from T. Hla, et al. 2001, Science, 294, pg. 1877.

Proteins on this pathway have targeted assays available via the CPTAC Assay Portal

How the pathway is wired:
- (smpd2a, asah1a, sphk2, SPHK1) leads to s1pr1
- s1pr1 leads to racgap1 (dashed line)
- s1pr1 leads to (gnai3, gnai2b)
- (gnai3, gnai2b) leads to (PLCB2, PLCB1, plcb3)
- (gnai3, gnai2b) leads to pik3c2b
- (gnai3, gnai2b) leads to (mapk1, mapk7, mapk3, mapk6, mapk4, mapk12b)
- pik3c2b leads to (LO018430.2, akt3a, akt2l)
- (LO018430.2, akt3a, akt2l) leads to s1pr1

Also drawn, without a connecting line: (s1pr5b, s1pr2, EDG3)

Members (23): PLCB2, mapk1, gnai3, s1pr5b, smpd2a, asah1a, sphk2, LO018430.2, mapk7, mapk3, s1pr2, sphk1, s1pr1, gnai2b, mapk6, pik3c2b, plcb1, racgap1, mapk4, plcb3, mapk12b, akt3a, akt2l

Diagram labels: GPCRs similar to S1P
References:
- Hla T et al. (2001) Lysophospholipids--receptor revelations. Science. PMID 11729304